Organism: Cellulomonas triticagri. Proteins placed by automatic annotation (unreviewed entries).

Member: enoyl-[acyl-carrier-protein] reductase (NADH) (EC 1.3.1.9). Genes: fabI (EBM89_03365, A0A3M2JN01)
  a 2,3-saturated acyl-[ACP] + NAD(+) = a (2E)-enoyl-[ACP] + NADH + H(+) [RHEA:10240]

Pathway: mycolic acid biosynthesis (lipid metabolism) in Cellulomonas triticagri.
